Organism: Malus domestica
Source: MapMan bin assignment (PLAZA 5.0)

Genes assigned to this bin (3):
- MD03G1198100
- MD09G1110700
- MD17G1098600

MapMan bin: Cellular respiration > tricarboxylic acid cycle > 2-oxoglutarate dehydrogenase complex > component E2
Identifier: 2.3.4.2
Parent bin: Cellular respiration > tricarboxylic acid cycle > 2-oxoglutarate dehydrogenase complex
